Organism: Aquimarina aggregata. Proteins placed by automatic annotation (unreviewed entries).

Sub-pathway: D-glyceraldehyde 3-phosphate and acetaldehyde from 2-deoxy-alpha-D-ribose 1-phosphate
Step 2 of 2: deoxyribose-phosphate aldolase (EC 4.1.2.4). Genes: deoC (AWE51_10095, A0A162ZRS8)
  2-deoxy-D-ribose 5-phosphate = D-glyceraldehyde 3-phosphate + acetaldehyde [RHEA:12821]

Pathway: 2-deoxy-D-ribose 1-phosphate degradation (carbohydrate degradation) in Aquimarina aggregata.
